Organism: Halanaerobium hydrogeniformans. Proteins placed by automatic annotation (unreviewed entries).

Other members. Genes: Halsa_0634 (E4RM03)

Pathway: UDP-alpha-D-xylose biosynthesis (nucleotide-sugar biosynthesis) in Halanaerobium hydrogeniformans.
